Regulon: 923259 targets
Species: Arabidopsis lyrata
Database: PlantRegMap
Method: promoter scan with the factor's binding motif, no further support

Genes with the motif in their promoter (354):
311587, 311616, 314056, 314880, 315473, 317012, 318143, 318914, 319027, 319360, 320599, 323132, 323209, 323655, 324272, 325295, 325521, 327595, 328581, 330600, 331944, 332814, 333262, 334804, 336216,
338229, 340237, 343858, 346366, 347161, 347486, 350085, 350984, 351609, 352052, 352148, 352457, 352971, 353746, 356451, 356475, 356853, 357577, 358962, 359121, 470115, 470332, 470808, 471028, 471274,
471403, 471409, 471462, 471582, 471656, 472171, 472186, 473325, 473532, 474325, 474484, 474716, 474995, 475782, 475791, 475925, 475945, 476958, 477400, 477941, 478160, 478161, 478165, 478326, 478377,
478482, 478659, 478718, 478757, 478817, 478968, 479109, 479246, 479323, 479826, 479940, 480141, 480439, 480473, 481165, 481168, 481450, 481550, 481771, 481772, 481852, 481969, 482049, 482244, 482251,
482347, 482423, 482479, 482660, 482676, 482821, 482950, 483090, 483182, 483986, 484011, 484115, 484431, 484445, 484572, 484577, 484658, 484965, 485090, 485126, 485312, 485594, 485699, 486243, 486449,
486479, 486512, 486635, 486840, 487420, 487703, 487715, 488124, 488487, 488524, 488823, 489115, 489254, 489312, 489601, 489647, 489930, 490166, 490469, 490673, 490773, 491180, 491295, 491361, 491603,
491676, 492153, 492223, 492432, 492537, 493323, 494148, 494273, 494326, 494440, 494588, 494623, 494639, 494675, 494774, 494872, 494982, 495285, 495341, 495487, 495528, 495865, 495890, 495950, 496006,
497239, 887357, 887393, 887536, 887561, 887597, 887697, 887772, 888526, 890140, 891034, 891038, 891073, 891548, 891928, 892981, 893741, 894306, 894707, 894965, 896223, 896757, 897494, 897842, 898582,
899187, 899502, 899618, 900080, 901618, 906250, 907308, 907311, 909468, 909475, 909571, 909652, 909946, 912868, 913231, 913405, 913903, 914084, 914115, 914136, 914863, 915603, 915709, 915748, 915837,
915934, 916271, 916386, 916653, 917976, 918140, 918157, 919305, 919726, 919953, 919976, 920224, 920306, 920308, 920458, 921888, 922003, 922126, 922251, 922296, 922482, 922615, 922616, 922837, 922860,
923386, 923884, 924200, 924292, 924382, 924509, 924544, 924595, 924627, 924628, 924676, 925040, 925901, 926966, 927204, 927592, 929642, 930661, 930688, 930788, 930812, 930885, 931062, 931064, 932026,
932068, 932172, 932614, 932652, 932726, 932987, 933554, 933596, 933662, 933746, 933823, 933866, 934727, 935249, 935279, 935354, 935393, 935440, 935542, 935657, 935811, 936381, 936538, 936765, 937220,
937275, 937390, 937743, 938119, 938626, 938826, 939018, 939212, 939381, 939794, 939847, 939913, 939927, 940499, 940514, 940873, 940996, 941110, 941731, 941962, 942933, 942987, 943822, 943849, 944233,
944324, 944559, 944613, 944834, 945078, 945414, 945448, 946898, 947059, 947074, 947112, 947400, 947443, 947602, 947731, 947946, 947951, 948095, 948675, 949061, 949406, 949425, 949711, 950264, 950267,
950486, 950700, 951537, 952164
